Glycine cleavage in Pyrofollis japonicus YC29

Genome GCF_033097485.1 (Crenarchaeota); 4 of 5 orthologous groups present.

- GcvP1, Glycine cleavage system protein P (pyridoxal-binding), N-terminal domain (COG0403; EC 1.4.4.2): SBG41_RS05240 (WP_317894506.1, 458 aa)
  N(6)-[(R)-lipoyl]-L-lysyl-[glycine-cleavage complex H protein] + glycine + H(+) = N(6)-[(R)-S(8)-aminomethyldihydrolipoyl]-L-lysyl-[glycine-cleavage complex H protein] + CO2
- GcvP2, Glycine cleavage system protein P (pyridoxal-binding), C-terminal domain (COG1003; EC 1.4.4.2): SBG41_RS05235 (WP_317894505.1, 520 aa)
  N(6)-[(R)-lipoyl]-L-lysyl-[glycine-cleavage complex H protein] + glycine + H(+) = N(6)-[(R)-S(8)-aminomethyldihydrolipoyl]-L-lysyl-[glycine-cleavage complex H protein] + CO2
- GcvT, Glycine cleavage system protein T (aminomethyltransferase) (COG0404; EC 2.1.2.10): SBG41_RS05425 (WP_317894540.1, 378 aa)
  N(6)-[(R)-S(8)-aminomethyldihydrolipoyl]-L-lysyl-[protein] + (6S)-5,6,7,8-tetrahydrofolate = N(6)-[(R)-dihydrolipoyl]-L-lysyl-[protein] + (6R)-5,10-methylene-5,6,7,8-tetrahydrofolate + NH4(+)
- GcvH, Glycine cleavage system protein H (lipoate-binding) (COG0509): SBG41_RS03505 (WP_317896164.1, 140 aa)
Not found in this genome: Lpd (COG1249)
